Chromatin organisation > histone chaperone activities > ASF1-type histone chaperone
Ostreococcus lucimarinus, MapMan bin assignment (Mercator4 X4, Ensembl Plants 39)

Identifier: 12.2.3
Parent bin: Chromatin organisation > histone chaperone activities

Genes assigned to this bin (1):
- SGA3501 (hypothetical protein)
